Fatty acid beta-oxidation in Saccharolobus islandicus REY15A

Class: Lipid metabolism. Proteins placed by automatic annotation (unreviewed entries).

Other members. Genes: SiRe_0307 (F0NE65)
